Glycosylphosphatidylinositol-anchor biosynthesis in Rubrobacter tropicus

Class: Glycolipid biosynthesis. Proteins placed by automatic annotation (unreviewed entries).

Other members. Genes: GBA63_01180 (A0A6G8Q4L4), GBA63_05510 (A0A6G8Q6T7)
